L-methionine biosynthesis via salvage pathway in Bifidobacterium anseris

Class: Amino-acid biosynthesis. Proteins placed by automatic annotation (unreviewed entries).

Other members. Genes: CGZ88_1396 (A0A2N5IY74)
